A KEGG organism pathway
Organism: Pyricularia oryzae (Eukaryotes > Fungi > Ascomycetes > Sordariomycetes)
Projected from a reference pathway through KEGG orthologs, so not all of it need apply to this organism.

Interactions and regulation (reference wiring, genes placed by orthology):
  Key: -> activation, -| inhibition, => induced expression, =| repressed expression, --- binding, -+- dissociation, ..> indirect effect, -/- lost interaction, ... state change.
  MGG_17449 [PAN2] --- MGG_02939 [PAN3]
  MGG_09505 [PABPC]/MGG_03722 [PABPC] -> MGG_02939 [PAN3] (binding/association)
  MGG_09505 [PABPC]/MGG_03722 [PABPC] -> MGG_01666 [CNOT7_8]

Genes:
  MGG_15696: mRNA decapping hydrolase [K12584; EC 3.6.1.59]
  MGG_08628: 3'-5' exoribonuclease CSL4 [K07573]
  MGG_08100: exosome component 2 [K03679]
  MGG_02843: exosome complex exonuclease RRP40 [K03681]
  MGG_15024: exosome complex exonuclease RRP43 [K12586]
  MGG_07084: 3' exoribonuclease [K12587]
  MGG_06683: hypothetical protein [K12589]
  MGG_06785: exosome complex exonuclease RRP41 [K11600]
  MGG_16298: hypothetical protein [K12590]
  MGG_08860: exosome complex exonuclease RRP45 [K03678]
  MGG_00193: mitotic control protein dis3 [K12585; EC 3.1.13.-]
  MGG_00896: exosome complex exonuclease Rrp [K12591; EC 3.1.13.-]
  MGG_17978: hypothetical protein [K12592]
  MGG_00073: DNA polymerase sigma [K03514; EC 2.7.7.19]
  MGG_09256: hypothetical protein [K12597]
  MGG_03931: FRQ-interacting RNA helicase [K12598; EC 5.6.2.6]
  MGG_15042: antiviral helicase SKI2 [K12599; EC 5.6.2.6]
  MGG_03269: hypothetical protein [K12600]
  MGG_06728: meiotic recombination protein rec14 [K12601]
  MGG_13020: glucose-repressible alcohol dehydrogenase transcriptional effector [K12603; EC 3.1.13.4]
  MGG_02476: hypothetical protein [K12604]
  MGG_12164: hypothetical protein [K12605]
  MGG_08101: CCR4-NOT transcription complex [K12580]
  MGG_11229: hypothetical protein [K10643; EC 2.3.2.27]
  MGG_01666: CCR4-NOT transcription complex subunit 7 [K12581]
  MGG_00632: cell differentiation protein rcd1 [K12606]
  MGG_09520: CCR4-Not complex subunit Caf16 [K12608]
  MGG_14746: PH domain-containing protein [K12609]
  MGG_17793: hypothetical protein [K14442; EC 5.6.2.6]
  MGG_05172: hypothetical protein [K01148; EC 3.1.13.4]
  MGG_09505: polyadenylate-binding protein [K13126]
  MGG_03722: hypothetical protein [K13126]
  MGG_17449: PAB-dependent poly(A)-specific ribonuclease subunit PAN2 [K12571; EC 3.1.13.4]
  MGG_02939: PAB-dependent poly(A)-specific ribonuclease subunit PAN3 [K12572]
  MGG_06410: mRNA-decapping enzyme 2 [K12613; EC 3.6.1.62]
  MGG_03388: ATP-dependent RNA helicase DHH1 [K12614; EC 5.6.2.7]
  MGG_05213: YjeF_N domain-containing protein [K12615]
  MGG_08693: topoisomerase II [K12617]
  MGG_12403: 5'-3' exoribonuclease 1 [K12618; EC 3.1.13.-]
  MGG_11426: 5'-3' exoribonuclease 2 [K12619; EC 3.1.13.-]
  MGG_03195: hypothetical protein [K12620]
  MGG_00355: U6 snRNA-associated Sm-like protein LSm2 [K12621]
  MGG_16841: hypothetical protein [K12622]
  MGG_01509: glycine rich protein [K12623]
  MGG_02462: U6 snRNA-associated Sm-like protein LSm5 [K12624]
  MGG_05701: U6 snRNA-associated Sm-like protein LSm6 [K12625]
  MGG_02938: hypothetical protein [K12626]
  MGG_04539: hypothetical protein [K12627]
  MGG_10607: enolase [K01689; EC 4.2.1.11]
  MGG_02653: 6-phosphofructokinase [K00850; EC 2.7.1.11]
  MGG_04191: hsp70-like protein [K04043]
  MGG_03165: heat shock protein 60 [K04077; EC 5.6.1.7]

This pathway is RNA degradation - Pyricularia oryzae.
KEGG pathway mgr03018
Class: Genetic Information Processing > Folding, sorting and degradation
